Lysine degradation - Methanothermobacter wolfeii
KEGG pathway mwo00310
Organism: Methanothermobacter wolfeii (Prokaryotes > Archaea > Methanobacteriota > Methanothermobacter)
Derived from the reference map by orthology, which does not show that the pathway is active here.
Class: Metabolism > Amino acid metabolism

Reactions
  Acetoacetyl-CoA => Acetyl-CoA. 2 Acetyl-CoA <=> CoA + Acetoacetyl-CoA (R00238, EC 2.3.1.9). Catalysed by acetyl-CoA C-acetyltransferase: MWSIV6_1169.
  Enzyme N6-(dihydrolipoyl)lysine => Enzyme N6-(lipoyl)lysine. Enzyme N6-(dihydrolipoyl)lysine + NAD+ <=> Enzyme N6-(lipoyl)lysine + NADH + H+ (R07618, EC 1.8.1.4). Catalysed by dihydrolipoyl dehydrogenase: dldH (MWSIV6_0191).
